S-adenosylmethioninamine biosynthesis in Tahibacter aquaticus

Class: Amine and polyamine biosynthesis. Proteins placed by automatic annotation (unreviewed entries).

Sub-pathway: S-adenosylmethioninamine from S-adenosyl-L-methionine
Step 1 of 1: adenosylmethionine decarboxylase (EC 4.1.1.50). Genes: speD (DFR29_1158, A0A4V3DLJ1)
  S-adenosyl-L-methionine + H(+) = S-adenosyl 3-(methylsulfanyl)propylamine + CO2 [RHEA:15981]
